Viral life cycle - HIV-1 - Halopseudomonas sp. SMJS2
KEGG pathway hasm03250
Organism: Halopseudomonas sp. SMJS2 (Prokaryotes > Bacteria > other Gammaproteobacteria > Halopseudomonas)
Projected from a reference pathway through KEGG orthologs, so not all of it need apply to this organism.
Class: Genetic Information Processing > Information processing in viruses

## Genes
QAO71_07605: peptidylprolyl isomerase [K03767; EC 5.2.1.8]
